# Efferocytosis - Acetobacter oryzoeni
KEGG pathway aoy04148
Organism: Acetobacter oryzoeni (Prokaryotes > Bacteria > Alphaproteobacteria > Acetobacter)
Projected from a reference pathway through KEGG orthologs, so not all of it need apply to this organism.
Class: Cellular Processes > Transport and catabolism

[Genes]
* EOV40_012215: type III PLP-dependent enzyme [K01581; EC 4.1.1.17]
* petA (EOV40_008665): ubiquinol-cytochrome c reductase iron-sulfur subunit [K00411; EC 7.1.1.8]
